One subsystem of EMBL GEMs Gloeomargarita lithophora Alchichica D10, a genome-scale metabolic model of Gloeomargarita lithophora Alchichica D10: 3 reactions and 3 genes.
The model file names no subsystems; reactions are grouped by the subsystem or pathway that their identifiers have in BiGG, VMH, KEGG or MetaCyc, so a group may be only a fragment of its pathway.

1. Oxygen Independent coproporphyrinogen-III oxidase
   2 S-Adenosyl-L-methionine + Coproporphyrinogen III + 2 NADPH + 2 Ferredoxin (oxidized form 4:2) => 2 CO2 + 2 5'-Deoxyadenosine + 2 H+ + 2 L-Methionine + 2 NADP+ + Protoporphyrinogen IX + 2 Ferredoxin (reduced form 4:2)  (cytosol)
   Genes: WP_071455117.1

2. 5,10-methylenetetrahydrofolate reductase (FADH2), EC 1.7.99.5
   FADH2 + H+ + 5,10-Methylenetetrahydrofolate => 5-Methyltetrahydrofolate + FAD  (cytosol)
   Genes: WP_071455343.1

3. Phosphopantothenate-cysteine ligase, EC 6.3.2.5
   D-4'-Phosphopantothenate + CTP + L-Cysteine => N-((R)-4-Phosphopantothenoyl)-L-cysteine + CDP + H+ + Phosphate  (cytosol)
   Genes: WP_071454875.1

Subsystem: Vitamins and Cofactor Biosynthesis